CDP-diacylglycerol biosynthesis in Marinococcus luteus

Class: Phospholipid metabolism. Proteins placed by automatic annotation (unreviewed entries).

Sub-pathway: CDP-diacylglycerol from sn-glycerol 3-phosphate
Step 3 of 3: phosphatidate cytidylyltransferase (EC 2.7.7.41). Genes: SAMN05421781_0254 (A0A1H2QD13)
  a 1,2-diacyl-sn-glycero-3-phosphate + CTP + H(+) = a CDP-1,2-diacyl-sn-glycerol + diphosphate [RHEA:16229]
